MapMan bin: Carbohydrate metabolism > starch metabolism > degradation > hydrolysis and phosphorolysis > amylase activities > alpha amylase
Species: Oryza sativa Japonica Group
Database: MapMan bin assignment (MapMan store resource 541)
Identifier: 3.2.3.3.1.1
Parent bin: Carbohydrate metabolism > starch metabolism > degradation > hydrolysis and phosphorolysis > amylase activities

Genes assigned to this bin (9):
LOC4347262 LOC4342055 LOC_Os09g28420 LOC4335737 LOC4345812 LOC4345814 LOC4330830 LOC4325575 LOC4330832
